Secondary metabolism > terpenoids > mevalonate pathway > 3-hydroxy-3-methylglutaryl-CoA synthase
Triticum dicoccoides, MapMan bin assignment (PLAZA 5.0)

Identifier: 9.1.1.2
Parent bin: Secondary metabolism > terpenoids > mevalonate pathway

Genes assigned to this bin (4):
LOC119328916, TRIDC5AG074180, LOC119336604, TRIDC4BG059100
